Phytohormone action > auxin > biosynthesis > indole-3-pyruvic acid (IPyA) pathway > flavin-dependent monooxygenase (YUCCA)
Carpinus fangiana, MapMan bin assignment (PLAZA 5.0)

Identifier: 11.2.1.1.2
Parent bin: Phytohormone action > auxin > biosynthesis > indole-3-pyruvic acid (IPyA) pathway

Genes assigned to this bin (8):
- Cfa002507
- Cfa002882
- Cfa003256
- Cfa006034
- Cfa013204
- Cfa013338
- Cfa014838
- Cfa018489
